Organism: Homo sapiens

Components:
- POLR3A (DNA-directed RNA polymerase III subunit RPC1, UniProt O14802)
- POLR1C (DNA-directed RNA polymerases I and III subunit RPAC1, UniProt O15160)
- PFDN6 (Prefoldin subunit 6, UniProt O15212)
- POLR3G (DNA-directed RNA polymerase III subunit RPC7, UniProt O15318)
- POLR1G (DNA-directed RNA polymerase I subunit RPA34, UniProt O15446)
- CRCP (DNA-directed RNA polymerase III subunit RPC9, UniProt O75575)
- URI1 (Unconventional prefoldin RPB5 interactor 1, UniProt O94763)
- POLR1A (DNA-directed RNA polymerase I subunit RPA1, UniProt O95602)
- POLR3D (DNA-directed RNA polymerase III subunit RPC4, UniProt P05423)
- POLR1D (DNA-directed RNA polymerases I and III subunit RPAC2, UniProt P0DPB6)
- POLR2E (DNA-directed RNA polymerases I, II, and III subunit RPABC1, UniProt P19388)
- POLR2H (DNA-directed RNA polymerases I, II, and III subunit RPABC3, UniProt P52434)
- POLR2K (DNA-directed RNA polymerases I, II, and III subunit RPABC4, UniProt P53803)
- POLR2F (DNA-directed RNA polymerases I, II, and III subunit RPABC2, UniProt P61218)
- POLR2L (DNA-directed RNA polymerases I, II, and III subunit RPABC5, UniProt P62875)
- POLR1F (DNA-directed RNA polymerase I subunit RPA43, UniProt Q3B726)
- DNAAF10 (Dynein axonemal assembly factor 10, UniProt Q96MX6)
- POLR3GL (DNA-directed RNA polymerase III subunit RPC7-like, UniProt Q9BT43)
- POLR3C (DNA-directed RNA polymerase III subunit RPC3, UniProt Q9BUI4)
- RPAP1 (RNA polymerase II-associated protein 1, UniProt Q9BWH6)
- POLR1E (DNA-directed RNA polymerase I subunit RPA49, UniProt Q9GZS1)
- POLR3F (DNA-directed RNA polymerase III subunit RPC6, UniProt Q9H1D9)
- RPAP3 (RNA polymerase II-associated protein 3, UniProt Q9H6T3)
- GPN2 (GPN-loop GTPase 2, UniProt Q9H9Y4)
- POLR1B (DNA-directed RNA polymerase I subunit RPA2, UniProt Q9H9Y6)
- GPN1 (GPN-loop GTPase 1, UniProt Q9HCN4)
- PDRG1 (p53 and DNA damage-regulated protein 1, UniProt Q9NUG6)
- POLR3E (DNA-directed RNA polymerase III subunit RPC5, UniProt Q9NVU0)
- POLR3B (DNA-directed RNA polymerase III subunit RPC2, UniProt Q9NW08)
- PIH1D1 (PIH1 domain-containing protein 1, UniProt Q9NWS0)
- RRN3 (RNA polymerase I-specific transcription initiation factor RRN3, UniProt Q9NYV6)
- POLR1H (DNA-directed RNA polymerase I subunit RPA12, UniProt Q9P1U0)
- UXT (Protein UXT, UniProt Q9UBK9)
- GPN3 (GPN-loop GTPase 3, UniProt Q9UHW5)
- POLR3K (DNA-directed RNA polymerase III subunit RPC10, UniProt Q9Y2Y1)
- POLR3H (DNA-directed RNA polymerase III subunit RPC8, UniProt Q9Y535)

hu.MAP: huMAP3_09057.1
Evidence: machine learning method evidence used in automatic assertion (ECO:0008004)

Complex: Predicted complex CRCP-DNAAF10-GPN1-GPN2 and others
Complex Portal accession: CPX-22656